Organism: Brassica oleracea
Source: PlantRegMap
Method: promoter motif matches that lie in conserved elements or pass the FunTFBS conservation filter

Targets with a functional binding site (FunTFBS) (56):
LOC106293318, LOC106296864, LOC106297751, LOC106298003, LOC106298123, LOC106298158, LOC106299142, LOC106299149, LOC106299199, LOC106299755, LOC106300066, LOC106300164, LOC106300165, LOC106305315, LOC106305484, LOC106307050, LOC106309156, LOC106309781, LOC106311314, LOC106311758, LOC106312134, LOC106312416, LOC106312897, LOC106313065, LOC106314010,
LOC106314109, LOC106314543, LOC106314715, LOC106314900, LOC106315015, LOC106316439, LOC106316648, LOC106316709, LOC106317391, LOC106318823, LOC106318853, LOC106320600, LOC106320982, LOC106321034, LOC106323810, LOC106323848, LOC106324055, LOC106324197, LOC106325878, LOC106326569, LOC106328034, LOC106329806, LOC106330859, LOC106330886, LOC106331131,
LOC106333655, LOC106334898, LOC106334905, LOC106340606, LOC106341123, LOC106342821

Targets with a motif in a conserved element (325):
LOC106295568, LOC106313311, LOC106336733, LOC106331741, LOC106338047, LOC106336759, LOC106316242, LOC106316954, LOC106306637, LOC106297426, LOC106307627, LOC106336017, LOC106301178, LOC106310735, LOC106334131, LOC106322451, LOC106344041, LOC106303305, LOC106337097, LOC106342860, LOC106307329, LOC106311631, LOC106292803, LOC106333872, LOC106309273,
LOC106303301, LOC106300625, LOC106301511, LOC106306877, LOC106334934, LOC106325514, LOC106335353, LOC106308345, LOC106341951, LOC106334553, LOC106341127, LOC106317445, LOC106344547, LOC106326499, LOC106315009, LOC106296317, LOC106307980, LOC106338795, LOC106320596, LOC106316301, LOC106315489, LOC106315488, LOC106340595, LOC106307501, LOC106337189,
LOC106322694, LOC106327702, LOC106312026, LOC106293928, LOC106324721, LOC106331964, LOC106306185, LOC106324434, LOC106317035, LOC106316601, LOC106298873, LOC106299094, LOC106316611, LOC106292201, LOC106296046, LOC106337103, LOC106296038, LOC106342573, LOC106310689, LOC106322124, LOC106332891, LOC106343900, LOC106334960, LOC106304015, LOC106333557,
LOC106299943, LOC106342520, LOC106300023, LOC106337006, LOC106307365, LOC106325810, TRNAG-GCC, LOC106300878, LOC106328082, LOC106302166, LOC106318739, LOC106320461, LOC106295560, LOC106338208, LOC106298523, LOC106328467, LOC106317750, LOC106341405, LOC106325041, LOC106324656, LOC106292966, LOC106322924, LOC106322661, LOC106335143, LOC106340883,
LOC106313957, LOC106304199, LOC106295112, LOC106320855, LOC106332249, LOC106305681, LOC106317832, LOC106323084, LOC106312665, LOC106297608, LOC106293283, LOC106292674, LOC106299839, LOC106336458, LOC106310140, LOC106329308, LOC106317587, LOC106300356, LOC106292917, LOC106303583, LOC106335327, LOC106315788, LOC106327247, LOC106327583, LOC106338955,
TRNAT-CGU, LOC106304017, LOC106299161, LOC106304394, LOC106304166, LOC106344372, LOC106326965, LOC106309248, LOC106307094, LOC106342528, LOC106302274, LOC106305599, LOC106296094, LOC106327760, LOC106327957, LOC106329221, LOC106340338, LOC106325792, LOC106322832, LOC106328732, LOC106312340, TRNAK-CUU, LOC106307967, LOC106296159, LOC106325034,
LOC106314572, LOC106324701, LOC106311089, LOC106318994, LOC106308282, LOC106334289, LOC106318592, LOC106335404, LOC106310897, LOC106320099, LOC106312435, LOC106342168, LOC106327080, LOC106310166, LOC106315889, LOC106309492, LOC106303322, LOC106315318, LOC106325949, LOC106293808, LOC106336971, LOC106327221, LOC106326420, LOC106293176, LOC106320332,
LOC106315192, LOC106302373, LOC106294848, LOC106328095, LOC106328828, LOC106303058, LOC106329123, LOC106338482, LOC106311498, LOC106293704, LOC106306737, LOC106308115, LOC106300841, LOC106313344, LOC106310161, LOC106318575, LOC106320305, LOC106313307, LOC106343416, LOC106335616, LOC106300491, LOC106332735, LOC106316734, LOC106313856, LOC106341471,
LOC106317559, LOC106312443, LOC106292445, LOC106306480, LOC106307888, LOC106335065, LOC106334462, LOC106312580, LOC106305929, LOC106342655, LOC106294936, LOC106334567, LOC106311090, LOC106324683, orf123, LOC106309401, LOC106343605, LOC106341020, LOC106327654, LOC106333693, LOC106299122, LOC106293058, LOC106344062, LOC106333665, LOC106336131,
LOC106336016, LOC106312769, LOC106317841, LOC106340534, LOC106302668, LOC106325420, LOC106307439, LOC106331929, LOC106317231, LOC106324486, LOC106309249, orf159, LOC106297834, LOC106336442, LOC106296690, LOC106328282, LOC106317063, LOC106343643, LOC106343618, LOC106325678, LOC106311861, LOC106342610, LOC106327163, TRNAP-UGG, LOC106293994,
LOC106304538, LOC106306622, LOC106311687, LOC106323909, LOC106310782, LOC106314791, LOC106330362, LOC106305244, LOC106329776, LOC106320825, LOC106297726, LOC106340081, LOC106336938, LOC106309665, LOC106316010, LOC106340292, LOC106322620, LOC106311212, LOC106343191, LOC106336153, LOC106310856, LOC106315702, LOC106302316, LOC106317597, LOC106305224,
LOC106299119, LOC106310617, LOC106314954, LOC106297532, LOC106330189, LOC106301778, LOC106304934, LOC106339933, TRNAG-UCC, LOC106319690, LOC106335046, TRNAA-CGC, LOC106307622, LOC106310995, LOC106306954, LOC106298804, TRNAL-AAG, LOC106319882, LOC106293600, LOC106333646, LOC106317080, LOC106331504, LOC106317472, LOC106303302, TRNAD-GUC,
LOC106304815, LOC106317356, LOC106298956, LOC106294523, LOC106308302, LOC106335455, LOC106301290, LOC106309803, LOC106327081, LOC106334421, LOC106342402, LOC106303721, LOC106307532, LOC106308858, LOC106311192, LOC106312759, LOC106304486, LOC106293459, LOC106313102, LOC106337735, LOC106299406, LOC106339084, LOC106328909, LOC106317342, LOC106339853

Regulon: LOC106304104 targets
Product: NAC domain-containing protein 76-like
